Pathway: Alanine, aspartate and glutamate metabolism - Gracilibacillus salitolerans
KEGG pathway grc00250
Organism: Gracilibacillus salitolerans (Prokaryotes > Bacteria > Bacilli > Gracilibacillus)
Genes are placed on KEGG's reference pathway by orthology. The organism may not use every step.
Class: Metabolism > Amino acid metabolism

Reactions
* L-Glutamate <=> Ammonia + 2-Oxoglutarate. L-Glutamate + NAD+ + H2O <=> 2-Oxoglutarate + Ammonia + NADH + H+ (R00243, EC 1.4.1.2). Catalysed by glutamate dehydrogenase: GI584_12565.
* L-Glutamate <=> Ammonia + 2-Oxoglutarate. L-Glutamate + NADP+ + H2O <=> 2-Oxoglutarate + Ammonia + NADPH + H+ (R00248, EC 1.4.1.13, 1.4.1.4). Catalysed by glutamate dehydrogenase (NADP+): GI584_22250; glutamate synthase (NADPH) large chain: gltB (GI584_11790); glutamate synthase (NADPH) small chain: gltD (GI584_11795).
* L-Glutamine + 2-Oxoglutarate => L-Glutamate. 2 L-Glutamate + NADP+ <=> L-Glutamine + 2-Oxoglutarate + NADPH + H+ (R00114, EC 1.4.1.13). Catalysed by glutamate synthase (NADPH) large chain: gltB; glutamate synthase (NADPH) small chain: gltD.
* L-Glutamate => L-Glutamine. ATP + L-Glutamate + Ammonia <=> ADP + Orthophosphate + L-Glutamine (R00253, EC 6.3.1.2). Catalysed by glutamine synthetase: glnA (GI584_11505), glnA (GI584_15995).
* L-Glutamine => Ammonia + L-Glutamate. L-Glutamine + H2O <=> L-Glutamate + Ammonia (R00256, EC 3.5.1.2, 6.3.5.5). Catalysed by glutaminase: GI584_11670; carbamoyl-phosphate synthase large subunit: carB (GI584_02995), carB (GI584_10605); carbamoyl-phosphate synthase small subunit: GI584_02990, carA (GI584_10600); phosphoribosylformylglycinamidine synthase subunit PurQ / glutaminase: purQ (GI584_03960).
* L-Glutamine => Carbamoyl phosphate. 2 ATP + L-Glutamine + HCO3- + H2O <=> 2 ADP + Orthophosphate + L-Glutamate + Carbamoyl phosphate (R00575, EC 6.3.5.5). Catalysed by carbamoyl-phosphate synthase large subunit: carB; carbamoyl-phosphate synthase small subunit: GI584_02990, carA.
* 2-Oxoglutaramate => 2-Oxoglutarate. 2-Oxoglutaramate + H2O <=> 2-Oxoglutarate + Ammonia (R00269, EC 3.5.1.3). Catalysed by omega-amidase: GI584_06905.
* L-Glutamine => D-Glucosamine 6-phosphate. L-Glutamine + D-Fructose 6-phosphate <=> L-Glutamate + D-Glucosamine 6-phosphate (R00768, EC 2.6.1.16). Catalysed by glutamine---fructose-6-phosphate transaminase (isomerizing): glmS (GI584_01270).
* L-Glutamine => 5-Phosphoribosylamine. 5-Phosphoribosylamine + Diphosphate + L-Glutamate <=> L-Glutamine + 5-Phospho-alpha-D-ribose 1-diphosphate + H2O (R01072, EC 2.4.2.14). Catalysed by amidophosphoribosyltransferase: GI584_03970.
* Pyruvate => L-Alanine. L-Alanine + NAD+ + H2O <=> Pyruvate + Ammonia + NADH + H+ (R00396, EC 1.4.1.1). Catalysed by alanine dehydrogenase: ald (GI584_04905).
* 2-Oxosuccinamate => Oxaloacetate. 2-Oxosuccinamate + H2O <=> Oxaloacetate + Ammonia (R00348, EC 3.5.1.3). Catalysed by omega-amidase: GI584_06905.
* L-Aspartate <=> Oxaloacetate. L-Aspartate + 2-Oxoglutarate <=> Oxaloacetate + L-Glutamate (R00355, EC 2.6.1.1). Catalysed by aspartate aminotransferase: GI584_12295.
* L-Aspartate => Oxaloacetate. L-Aspartate + H2O + Oxygen <=> Oxaloacetate + Ammonia + Hydrogen peroxide (R00357, EC 1.4.3.16). Catalysed by L-aspartate oxidase: nadB (GI584_14055).
* L-Asparagine => L-Aspartate. L-Asparagine + H2O <=> L-Aspartate + Ammonia (R00485, EC 3.5.1.1). Catalysed by L-asparaginase: GI584_12555.
* L-Aspartate <=> L-Asparagine. ATP + L-Aspartate + L-Glutamine + H2O <=> AMP + Diphosphate + L-Asparagine + L-Glutamate (R00578, EC 6.3.5.4). Catalysed by asparagine synthase (glutamine-hydrolysing): asnB (GI584_09665), asnB (GI584_17070).
* L-Aspartate => N6-(1,2-Dicarboxyethyl)-AMP. GTP + IMP + L-Aspartate <=> GDP + Orthophosphate + N6-(1,2-Dicarboxyethyl)-AMP (R01135, EC 6.3.4.4). Catalysed by adenylosuccinate synthase: GI584_23595.
* N6-(1,2-Dicarboxyethyl)-AMP => Fumarate. N6-(1,2-Dicarboxyethyl)-AMP <=> Fumarate + AMP (R01083, EC 4.3.2.2). Catalysed by adenylosuccinate lyase: purB (GI584_03945).
* L-Aspartate => N-Carbamoyl-L-aspartate. Carbamoyl phosphate + L-Aspartate <=> Orthophosphate + N-Carbamoyl-L-aspartate (R01397, EC 2.1.3.2). Catalysed by aspartate carbamoyltransferase catalytic subunit: GI584_10590.
* L-Aspartate => N-(L-Arginino)succinate. ATP + L-Citrulline + L-Aspartate <=> AMP + Diphosphate + N-(L-Arginino)succinate (R01954, EC 6.3.4.5). Catalysed by argininosuccinate synthase: GI584_02980.
* N-(L-Arginino)succinate => Fumarate. N-(L-Arginino)succinate <=> Fumarate + L-Arginine (R01086, EC 4.3.2.1). Catalysed by argininosuccinate lyase: argH (GI584_02985), argH (GI584_07065).

Compounds on the reference map, across all species
Ammonia; Pyruvate; L-Glutamate; 2-Oxoglutarate; Oxaloacetate; L-Alanine; Succinate; L-Aspartate; L-Glutamine; Fumarate; L-Asparagine; Citrate; Carbamoyl phosphate; Succinate semialdehyde; 4-Aminobutanoate; D-Glucosamine 6-phosphate; D-Aspartate; N-Carbamoyl-L-aspartate; 2-Oxoglutaramate; N-Acetyl-L-aspartate; 2-Oxosuccinamate; 5-Phosphoribosylamine; N-(L-Arginino)succinate; N6-(1,2-Dicarboxyethyl)-AMP; (S)-1-Pyrroline-5-carboxylate; N-Acetylaspartylglutamate; beta-Citryl-L-glutamate; N-Acetylaspartylglutamylglutamate

Related pathways
* Glycolysis / Gluconeogenesis; Citrate cycle (TCA cycle); Arginine biosynthesis; Purine metabolism; Pyrimidine metabolism; Glycine, serine and threonine metabolism; Monobactam biosynthesis; Lysine biosynthesis; Arginine and proline metabolism; Histidine metabolism; beta-Alanine metabolism; Cyanoamino acid metabolism; D-Amino acid metabolism; Glutathione metabolism; Amino sugar and nucleotide sugar metabolism; Pyruvate metabolism; Glyoxylate and dicarboxylate metabolism; Butanoate metabolism; C5-Branched dibasic acid metabolism; Nicotinate and nicotinamide metabolism; Pantothenate and CoA biosynthesis; Porphyrin metabolism; Nitrogen metabolism
